Organism: Salmonella enterica subsp. enterica serovar Typhimurium str. LT2. Proteins placed by automatic annotation (unreviewed entries).

Member: peptidoglycan glycosyltransferase (EC 2.4.99.28). Genes: mrdB (STM0639, Q7CQZ3), ftsW (STM0127, Q7CR82), mrcA (STM3493, Q8ZLJ7), pbpC (STM2531, Q8ZN47), mrcB (STM0190, Q8ZRQ3)
  [GlcNAc-(1->4)-Mur2Ac(oyl-L-Ala-gamma-D-Glu-L-Lys-D-Ala-D-Ala)](n)-di-trans,octa-cis-undecaprenyl diphosphate + beta-D-GlcNAc-(1->4)-Mur2Ac(oyl-L-Ala-gamma-D-Glu-L-Lys-D-Ala-D-Ala)-di-trans,octa-cis-undecaprenyl diphosphate = [GlcNAc-(1->4)-Mur2Ac(oyl-L-Ala-gamma-D-Glu-L-Lys-D-Ala-D-Ala)](n+1)-di-trans,octa-cis-undecaprenyl diphosphate + di-trans,octa-cis-undecaprenyl diphosphate + H(+) [RHEA:23708]
Member: UDP-N-acetylmuramoyl-tripeptide--D-alanyl-D-alanine ligase (EC 6.3.2.10). Genes: murF (STM0124, Q8ZRU6)
  D-alanyl-D-alanine + UDP-N-acetyl-alpha-D-muramoyl-L-alanyl-gamma-D-glutamyl-meso-2,6-diaminopimelate + ATP = UDP-N-acetyl-alpha-D-muramoyl-L-alanyl-gamma-D-glutamyl-meso-2,6-diaminopimeloyl-D-alanyl-D-alanine + ADP + phosphate + H(+) [RHEA:28374]
Other members. Genes: ftsI (STM1836, Q7CQD7), ybiS (STM0837, Q7CQV7), yafK (STM0312, Q7CR54), ftsI (STM0122, Q7CR83), STM3277 (Q8ZLT7), ynhG (STM1375, Q8ZPQ0), ycfS (STM1215, Q8ZQ02), ycbB (STM0995, Q8ZQB5), dacC (STM0863, Q8ZQL1), mrdA (STM0640, Q8ZR00), dacA (STM0637, Q8ZR02)

Pathway: peptidoglycan biosynthesis (cell wall biogenesis) in Salmonella enterica subsp. enterica serovar Typhimurium str. LT2.
